Cytokinins 7-N-glucoside biosynthesis

Organism: Cajanus cajan
Source: Plant Reactome R-CCA-1119292; GO: cytokinin biosynthetic process (GO:0009691)

Inferred computationally, by protein orthology, from the curated rice pathway; names of forms and residue numbers follow that pathway's proteins.

Part of: Hormone signaling, transport, and metabolism

Steps (the source gives no order):

Step 1. trans-zeatin+UDP-D-glucose->trans-zeatin-7-N-glucoside+UDP
trans-zeatin + UDP-Glc -> trans-zeatin-7-N-glucoside + UDP
Takes place in: cytosol
Where:
  UDP-Glc = UDP-alpha-D-glucose(2-)

Step 2. dihydrozeatin+UDP-D-glucose->dihydrozeatin-7-N-dihydrozeatin+UDP
dihydrozeatin + UDP-Glc -> dihydrozeatin-7-N-dihydrozeatin + UDP
Takes place in: cytosol

Step 3. isopentenyladenine+UDP-D-glucose->isopentenyladenine-7-N-glucoside+UDP
isopentenyladenine + UDP-Glc -> isopentenyladenine-7-N-glucoside + UDP
Takes place in: cytosol
Where:
  isopentenyladenine = N(6)-dimethylallyladenine

Step 4. benzyladenine+UDP-D-glucose->benzyladenine-7-N-glucoside+UDP
benzyladenine + UDP-Glc -> benzyladenine-7-N-glucoside + UDP
Takes place in: cytosol
Where:
  benzyladenine = N-benzyladenine

Step 5. kinetin+UDP-D-glucose->kinetin-7-N-glucoside+UDP
kinetin + UDP-Glc -> kinetin-7-N-glucoside + UDP
Takes place in: cytosol

Step 6. cis-zeatin+UDP-D-glucose->cis-zeatin-7-N-glucoside+UDP
cis-zeatin + UDP-Glc -> cis-zeatin-7-N-glucoside + UDP
Takes place in: cytosol
Catalysed by: UDP glucosyltransferase, hexosyltransferase activity (EC 2.4.1)
Where:
  UDP glucosyltransferase = any of Homologues of UDP-glucoronosyl and UDP-glucosyl transferase domain containing protein (LOC_OS07G13770.1), Homologues of cytokinin-N-glucosyltransferase 1 (LOC_OS03G60960.1), Homologues of flavonol-3-O-glycoside-7-O-glucosyltransferase 1 (LOC_OS01G08100.1), C.cajan_09941
  Homologues of UDP-glucoronosyl and UDP-glucosyl transferase domain containing protein (LOC_OS07G13770.1) = any of C.cajan_39974, C.cajan_39595, C.cajan_39597
  Homologues of cytokinin-N-glucosyltransferase 1 (LOC_OS03G60960.1) = any of C.cajan_39974, C.cajan_39595, C.cajan_39976, C.cajan_39597
  Homologues of flavonol-3-O-glycoside-7-O-glucosyltransferase 1 (LOC_OS01G08100.1) = any of C.cajan_33332, C.cajan_09941

Step 7. trans-zeatin-O-glucoside+UDP-D-glucose->trans-zeatin-O-glucoside-7-N-glucoside+UDP
trans-zeatin-O-glucoside + UDP-Glc -> trans-zeatin-O-glucoside-7-N-glucoside + UDP
Takes place in: cytosol

Participating genes (6): C.cajan_09941, C.cajan_33332, C.cajan_39595, C.cajan_39597, C.cajan_39974, C.cajan_39976